Organism: Equus asinus. Proteins placed by automatic annotation (unreviewed entries).

Member: diphthine--ammonia ligase (EC 6.3.1.14). Genes: DPH6 (A0A8C4MJ95)
  diphthine-[translation elongation factor 2] + NH4(+) + ATP = diphthamide-[translation elongation factor 2] + AMP + diphosphate + H(+) [RHEA:19753]
Member: 2-(3-amino-3-carboxypropyl)histidine synthase (EC 2.5.1.108). Genes: DPH1 (A0A8C4LMV7)
  L-histidyl-[translation elongation factor 2] + S-adenosyl-L-methionine = 2-[(3S)-amino-3-carboxypropyl]-L-histidyl-[translation elongation factor 2] + S-methyl-5'-thioadenosine + H(+) [RHEA:36783]
Member: diphthine methyl ester synthase (EC 2.1.1.314). Genes: DPH5 (A0A8C4M9P9)
  2-[(3S)-amino-3-carboxypropyl]-L-histidyl-[translation elongation factor 2] + 4 S-adenosyl-L-methionine = diphthine methyl ester-[translation elongation factor 2] + 4 S-adenosyl-L-homocysteine + 3 H(+) [RHEA:42652]
Other members. Genes: DPH2 (A0A8C4L1N0)

Pathway: peptidyl-diphthamide biosynthesis (protein modification) in Equus asinus.
